Nutrient uptake > metal homeostasis > iron > chelation-based strategy uptake > ferric cation-chelator transporter (YSL)
Carpinus fangiana, MapMan bin assignment (PLAZA 5.0)

Identifier: 25.4.2.2.2
Parent bin: Nutrient uptake > metal homeostasis > iron > chelation-based strategy uptake

Genes assigned to this bin (7):
Cfa007208, Cfa008730, Cfa008731, Cfa011929, Cfa011930, Cfa017856, Cfa017858
